Protein lipoylation via endogenous pathway in Lacibacter cauensis

Class: Protein modification. Proteins placed by automatic annotation (unreviewed entries).

Sub-pathway: protein N(6)-(lipoyl)lysine from octanoyl-[acyl-carrier-protein]
Step 1 of 2: lipoyl(octanoyl) transferase (EC 2.3.1.181). Genes: lipB (IQ13_0066, A0A562SUP7)
  octanoyl-[ACP] + L-lysyl-[protein] = N(6)-octanoyl-L-lysyl-[protein] + holo-[ACP] + H(+) [RHEA:17665]
Step 2 of 2: lipoyl synthase (EC 2.8.1.8). Genes: lipA (IQ13_0267, A0A562SV14)
  [[Fe-S] cluster scaffold protein carrying a second [4Fe-4S](2+) cluster] + N(6)-octanoyl-L-lysyl-[protein] + 2 oxidized [2Fe-2S]-[ferredoxin] + 2 S-adenosyl-L-methionine + 4 H(+) = [[Fe-S] cluster scaffold protein] + N(6)-[(R)-dihydrolipoyl]-L-lysyl-[protein] + 4 Fe(3+) + 2 hydrogen sulfide + 2 5'-deoxyadenosine + 2 L-methionine + 2 reduced [2Fe-2S]-[ferredoxin] [RHEA:16585]
